# Toluene degradation - Mycobacterium spongiae
KEGG pathway mspg00623
Organism: Mycobacterium spongiae (Prokaryotes > Bacteria > Actinomycetota > Mycobacterium)
Genes are placed on KEGG's reference pathway by orthology. The organism may not use every step.
Class: Metabolism > Xenobiotics biodegradation and metabolism

## Reactions
- 3-Chloro-2-methyldienelactone => 3-Chloro-2-methylmaleylacetate. 3-Chloro-2-methyldienelactone + H2O <=> 3-Chloro-2-methylmaleylacetate (R09220, EC 3.1.1.45). Catalysed by carboxymethylenebutenolidase: F6B93_12970.
- 2-Chloro-5-methyl-cis-dienelactone => 2-Chloro-5-methylmaleylacetate. 2-Chloro-5-methyl-cis-dienelactone + H2O <=> 2-Chloro-5-methylmaleylacetate (R09222, EC 3.1.1.45). Catalysed by carboxymethylenebutenolidase: F6B93_12970.
